MapMan bin: Photosynthesis > calvin cycle > ribulose-1,5-bisphosphat carboxylase/oxygenase (RuBisCo) activity > RuBisCo assembly > CPN60 chaperonin heterodimer
Species: Elaeis guineensis
Database: MapMan bin assignment (PLAZA 5.0)
Identifier: 1.2.1.2.1
Parent bin: Photosynthesis > calvin cycle > ribulose-1,5-bisphosphat carboxylase/oxygenase (RuBisCo) activity > RuBisCo assembly
Child terms with annotated genes: Photosynthesis > calvin cycle > ribulose-1,5-bisphosphat carboxylase/oxygenase (RuBisCo) activity > RuBisCo assembly > CPN60 chaperonin heterodimer > subunit alpha (1); Photosynthesis > calvin cycle > ribulose-1,5-bisphosphat carboxylase/oxygenase (RuBisCo) activity > RuBisCo assembly > CPN60 chaperonin heterodimer > subunit beta (4)

Photosynthesis > calvin cycle > ribulose-1,5-bisphosphat carboxylase/oxygenase (RuBisCo) activity > RuBisCo assembly > CPN60 chaperonin heterodimer > subunit alpha (1):
- p5.00_sc00181_p0022

Photosynthesis > calvin cycle > ribulose-1,5-bisphosphat carboxylase/oxygenase (RuBisCo) activity > RuBisCo assembly > CPN60 chaperonin heterodimer > subunit beta (4):
p5.00_sc00075_p0044, p5.00_sc00089_p0015, p5.00_sc00089_p0016, p5.00_sc01293_p0001
